Pathway: Base excision repair - Cutibacterium modestum
KEGG pathway prl03410
Organism: Cutibacterium modestum (Prokaryotes > Bacteria > Actinomycetota > Cutibacterium)
Derived from the reference map by orthology, which does not show that the pathway is active here.
Class: Genetic Information Processing > Replication and repair

Base excision repair (BER) is the predominant DNA damage repair pathway for the processing of small base lesions, derived from oxidation and alkylation damages. BER is normally defined as DNA repair initiated by lesion-specific DNA glycosylases and completed by either of the two sub-pathways: short-patch BER where only one nucleotide is replaced and long-patch BER where 2-13 nucleotides are replaced. Each sub-pathway of BER relies on the formation of protein complexes that assemble at the site of the DNA lesion and facilitate repair in a coordinated fashion. This process of complex formation appears to provide an increase in specificity and efficiency to the BER pathway, thereby facilitating the maintenance of genome integrity by preventing the accumulation of highly toxic repair intermediates.

Genes
- BCB70_05485: endonuclease III [K10773; EC 3.2.2.-, 4.2.99.18]
- BCB70_11525: uracil-DNA glycosylase [K03648; EC 3.2.2.27]
- BCB70_04985: adenine glycosylase [K03575; EC 3.2.2.31]
- BCB70_07150: 3-methyladenine DNA glycosylase [K03652; EC 3.2.2.21]
- BCB70_10430: DNA glycosylase [K10563; EC 3.2.2.23, 4.2.99.18]
- BCB70_11245: DNA-formamidopyrimidine glycosylase [K10563; EC 3.2.2.23, 4.2.99.18]
- BCB70_02820: uracil-DNA glycosylase [K21929; EC 3.2.2.27]
- BCB70_08915: exodeoxyribonuclease III [K01142; EC 3.1.11.2]
- BCB70_07205: deoxyribonuclease IV [K01151; EC 3.1.21.2]
- BCB70_00475: DNA polymerase I [K02335; EC 2.7.7.7]
- BCB70_10410: DNA ligase (NAD(+)) LigA [K01972; EC 6.5.1.2]
